One subsystem of EMBL GEMs Pedobacter luteus DSM 22385, a genome-scale metabolic model of Pedobacter luteus DSM 22385: 5 reactions and 2 genes.
The model file names no subsystems; reactions are grouped by the subsystem or pathway that their identifiers have in BiGG, VMH, KEGG or MetaCyc, so a group may be only a fragment of its pathway.

- Flavin adenine dinucleotide reduced + O2 + 4-Hydroxyphenylacetate -> Flavin adenine dinucleotide oxidized + H2O + 3-4-Dihydroxyphenylacetate in the cytosol. 4 hydroxyphenylacetate 3 monooxygenase FADH2 (EC 1.14.14.9), no gene assigned.
- O2 + 3-4-Dihydroxyphenylacetate -> H+ + 2-Hydroxy-5-carboxymethylmuconate-Semialdehyde in the cytosol. 3 4 dihydroxyphenylacetate 2 3 dioxygenase (EC 1.13.11.15), no gene assigned.
- H2O + Nicotinamide adenine dinucleotide + 2-Hydroxy-5-carboxymethylmuconate-Semialdehyde -> 2 H+ + Nicotinamide adenine dinucleotide - reduced + 5-Carboxymethyl-2-hydroxymuconate in the cytosol. 4 carboxy 2 hydroxymuconate 6 semialdehyde dehydrogenase (EC 1.2.1.60), no gene assigned.
- 5-Carboxymethyl-2-hydroxymuconate -> 5-Carboxy-2-oxohept-3-enedioate in the cytosol. 5 carboxymethyl 2 hydroxymuconate delta isomerase (EC 5.3.3.10), encoded by WP_079703825.1.
- H+ + 5-Carboxy-2-oxohept-3-enedioate -> CO2 + 2-Hydroxyhepta-2-4-dienedioate in the cytosol. 5 carboxy 2 oxohept 3 enedioate decarboxylation, encoded by WP_079701920.1.

Genes: WP_079703825.1, WP_079701920.1

Subsystem: 4 hydroxyphenylacetate catabolism